MapMan bin: Cell cycle > interphase > DNA replication > elongation > DNA polymerase alpha complex > POLA4 primase component
Species: Ostreococcus lucimarinus
Database: MapMan bin assignment (Mercator4 X4, Ensembl Plants 39)
Identifier: 13.2.2.3.1.4
Parent bin: Cell cycle > interphase > DNA replication > elongation > DNA polymerase alpha complex

Genes assigned to this bin (2):
- OSTLU_41816 (predicted protein)
- OSTLU_48208 (predicted protein)
